Organism: Candidatus Pantoea soli. Proteins placed by automatic annotation (unreviewed entries).

Sub-pathway: KDO(2)-lipid A from CMP-3-deoxy-D-manno-octulosonate and lipid IV(A)
Step 3 of 4: Kdo2-lipid IVA acyltransferase (EC 2.3.1.241). Genes: lpxL (D8B20_06750, A0A518XBP7), lpxL (D8B20_20900, A0A518XJL4)
  an alpha-Kdo-(2->4)-alpha-Kdo-(2->6)-lipid IVA + a fatty acyl-[ACP] = an alpha-Kdo-(2->4)-alpha-Kdo-(2->6)-(acyl)-lipid IVA + holo-[ACP] [RHEA:69396]
Step 4 of 4: acyl-Kdo2-lipid IVA acyltransferase (EC 2.3.1.243). Genes: msbB (D8B20_09795, A0A518XDC4)
  an alpha-Kdo-(2->4)-alpha-Kdo-(2->6)-(acyl)-lipid IVA + a fatty acyl-[ACP] = an alpha-Kdo-(2->4)-alpha-Kdo-(2->6)-lipid A + holo-[ACP] [RHEA:69400]

Not placed at a step:
Other members. Genes: acpP (D8B20_06940, A0A518XBT8)

Pathway: KDO(2)-lipid A biosynthesis (glycolipid biosynthesis) in Candidatus Pantoea soli.
